Organism: Paracoccus aestuariivivens. Proteins placed by automatic annotation (unreviewed entries).

Sub-pathway: L-ornithine and urea from L-arginine
Step 1 of 1: arginase (EC 3.5.3.1). Genes: rocF (GL286_09480, A0A6L6JBF7), rocF (GL286_14480, A0A6L6JFQ3)
  L-arginine + H2O = urea + L-ornithine [RHEA:20569]

Pathway: urea cycle (nitrogen metabolism) in Paracoccus aestuariivivens.
